MapMan bin: Protein biosynthesis > mRNA quality control > Exon Junction complex (EJC) > core components
Species: Avicennia marina
Database: MapMan bin assignment (PLAZA 5.0)
Identifier: 17.3.1.1
Parent bin: Protein biosynthesis > mRNA quality control > Exon Junction complex (EJC)
Child terms with annotated genes: Protein biosynthesis > mRNA quality control > Exon Junction complex (EJC) > core components > helicase component eIF4A3 (2); Protein biosynthesis > mRNA quality control > Exon Junction complex (EJC) > core components > component Magoh (1); Protein biosynthesis > mRNA quality control > Exon Junction complex (EJC) > core components > component Y14 (2); Protein biosynthesis > mRNA quality control > Exon Junction complex (EJC) > core components > component CASC3 (3)

Protein biosynthesis > mRNA quality control > Exon Junction complex (EJC) > core components > helicase component eIF4A3 (2):
MSTRG.11834, MSTRG.1743

Protein biosynthesis > mRNA quality control > Exon Junction complex (EJC) > core components > component Magoh (1):
MSTRG.27225

Protein biosynthesis > mRNA quality control > Exon Junction complex (EJC) > core components > component Y14 (2):
- MSTRG.17605
- MSTRG.12458

Protein biosynthesis > mRNA quality control > Exon Junction complex (EJC) > core components > component CASC3 (3):
- MSTRG.11085
- MSTRG.22698
- MSTRG.4727
